RNA processing > mRNA silencing > miRNA/siRNA methyltransferase (HEN1)
Avicennia marina, MapMan bin assignment (PLAZA 5.0)

Identifier: 16.9.3
Parent bin: RNA processing > mRNA silencing

Genes assigned to this bin (1):
- MSTRG.14801
